# IgSF CAM signaling - Acyrthosiphon pisum (pea aphid)
KEGG pathway api04517
Organism: Acyrthosiphon pisum (pea aphid) (Eukaryotes > Animals > Insects > other Insecta)
Projected from a reference pathway through KEGG orthologs, so not all of it need apply to this organism.

Interactions and regulation (reference wiring, genes placed by orthology):
* Nrg/100168201 [NRCAM] binds Nrg/100168201 [NRCAM].
* Nrg/100168201 [NRCAM] activates PlexA/PlexB and 100158972 [ANK2] group (100158972 [ANK2], 100167995 [ANK2], 103308433 [ANK2], 115033541 [ANK2]).
* 100158972 [ANK2] group binds kst/beta-Spec/alpha-Spec.
* Fak activates Src64B.
* Src64B activates 100160039 [RHOA]/100162082 [RHOA]/100165277 [RHOA].
* 100165437 [NTN1]/100569347 [NTN1] binds unc-5.
* unc-5 activates 100163524 [PTPN11].
* Src64B activates unc-5 by phosphorylation.
* Fak activates unc-5 by phosphorylation.
* sl/100161327 [PLCG2] activates D-myo-Inositol 1,4,5-trisphosphate.
* cno activates 100166893 [RAP1A].
* PDZ-GEF activates 100166893 [RAP1A].
* sli binds robo1/100165536 [ROBO2].
* robo1/100165536 [ROBO2] activates 100169229 [SRGAP] and Abl.
* robo1/100165536 [ROBO2] inhibits Akt.
* Abl inhibits arm/100162045 [CTNNB1] by phosphorylation.
* 100169229 [SRGAP] inhibits Cdc42 and 100160039 [RHOA]/100162082 [RHOA]/100165277 [RHOA].
* Akt inhibits 100168568 [GSK3B] by phosphorylation.
* 100168568 [GSK3B] inhibits arm/100162045 [CTNNB1] by phosphorylation.
* Magi activates 100166893 [RAP1A].
* 100169229 [SRGAP] inhibits the complex of zip + sqh/100163294 [MYL6]/100167571 [MYL6].
* 100160932 [WASL]/100167078 [WASL]/100570880 [WASL] activates 100145822 [ACTB_G1] group (100145822 [ACTB_G1], 100165066 [ACTB_G1], 100166065 [ACTB_G1], 100169280 [ACTB_G1]).
* cora binds alpha-Spec.
* Cdc42 activates IRSp53.
* IRSp53 indirectly activates 100145822 [ACTB_G1] group.
* 100168156 [PXN] inhibits Arf6.
* Arf6 activates Mtl/100165022 [RAC1]/100168858 [RAC1].
* Lar binds Lar.
* Lar activates 100162615 [PPFIA] and the complex of ckn + CASK.
* 100162615 [PPFIA] activates Grip.
* kek3 binds Lar.
* 100167052 [NPHS1] binds 100167052 [NPHS1] and rst.
* rst activates pyd, 100161543 [NCK2], the complex of baz + par-6 + aPKC/100160542 [PRKCI] and CASK.
* 100161543 [NCK2] indirectly activates 100160932 [WASL]/100167078 [WASL]/100570880 [WASL].
* 100160932 [WASL]/100167078 [WASL]/100570880 [WASL] indirectly activates Arpc5 group (Arpc5, Arpc4, Arpc3A, Arpc1, Arp3, Arp2, Arpc2).
* Arpc5 group activates 100145822 [ACTB_G1] group.
* pyd indirectly activates Magi.
* Magi activates 100145822 [ACTB_G1] group.
* 100167052 [NPHS1] activates pyd, 100161543 [NCK2] and the complex of baz + par-6 + aPKC/100160542 [PRKCI].
* rst binds 100167052 [NPHS1] and rst.
* Mtl group (Mtl, 100160039 [RHOA], 100162082 [RHOA], 100165277 [RHOA], 100165022 [RAC1], 100168858 [RAC1]) indirectly activates Fak, 100168156 [PXN] and 100163829 [MYLK].
* Mtl group activates Actn.
* Actn binds 100145822 [ACTB_G1] group.
* Pkc53E indirectly activates 100169493 [P38]/103310400 [P38], bsk and rl.
* 100572862 [DOK2] indirectly activates vap.
* cno activates smash, Actn, CAP, Vinc and Cdc42.
* smash activates 100145822 [ACTB_G1] group.
* Actn activates 100145822 [ACTB_G1] group.
* CAP activates 100145822 [ACTB_G1] group.
* Vinc activates 100145822 [ACTB_G1] group.
* CASK indirectly activates 100145822 [ACTB_G1] group.
* vari indirectly activates 100145822 [ACTB_G1] group.
* sl/100161327 [PLCG2] indirectly activates Calcium cation.
* sl/100161327 [PLCG2] indirectly activates rl.
* cora indirectly activates 100145822 [ACTB_G1] group.
* drk indirectly activates Pi3K92E/100160876 [PIK3R1_2_3]/100164045 [PIK3R1_2_3].
* Pi3K92E/100160876 [PIK3R1_2_3]/100164045 [PIK3R1_2_3] indirectly activates Akt.
* 100163912 [VAV] indirectly activates sl/100161327 [PLCG2].
* Pi3K92E/100160876 [PIK3R1_2_3]/100164045 [PIK3R1_2_3] indirectly activates Pdk1.
* Pdk1 indirectly activates Akt.

Genes:
* Nrg (100167385): neuroglian isoform X2 [K06756]
* 100168201: neuroglian-like [K06756]
* 100158972: ankyrin-3 isoform X3 [K09255]
* 100167995: ankyrin-3 isoform X3 [K09255]
* 103308433: uncharacterized protein LOC103308433 isoform X1 [K09255]
* 115033541: uncharacterized protein LOC115033541 [K09255]
* alpha-Spec (100163017): LOW QUALITY PROTEIN: spectrin alpha chain [K06114]
* beta-Spec (100160368): spectrin beta chain isoform X4 [K06115]
* kst (100165619): spectrin beta chain, non-erythrocytic 1 isoform X1 [K06115]
* 100145822: actin related protein 1 [K05692]
* 100165066: actin-87E [K05692]
* 100166065: actin-42A [K05692]
* 100169280: actin related protein 1 [K05692]
* PlexA (100166976): plexin-A2 [K06820]
* PlexB (100168635): plexin-B isoform X1 [K06820]
* 100161917: tubulin alpha-4 chain [K07374]
* 100165839: tubulin alpha-1 chain isoform X1 [K07374]
* 100166930: tubulin alpha-1C chain [K07374]
* 100169457: tubulin alpha-1 chain [K07374]
* 100572218: tubulin alpha chain, testis-specific [K07374]
* 103309556: tubulin alpha chain-like [K07374]
* 103310440: tubulin alpha-2 chain [K07374]
* 100158910: tubulin beta chain [K07375]
* 100159654: tubulin beta chain [K07375]
* 100160225: tubulin beta chain-like [K07375]
* 100163077: tubulin beta chain [K07375]
* 100166084: tubulin beta-4 chain [K07375]
* 100166459: tubulin beta chain isoform X2 [K07375]
* Tub1 (100168148): tubulin beta-1 [K07375]
* 100168298: tubulin beta chain [K07375]
* 100575569: tubulin beta chain [K07375]
* 100160364: hemicentin-1 [K04362; EC 2.7.10.1]
* Cad96Ca (100164198): tyrosine kinase receptor Cad96Ca [K04362; EC 2.7.10.1]
* cora (100159929): protein 4.1 homolog isoform X3 [K23961]
* Fas2 (100160689): fasciclin-2 isoform X2 [K06491]
* Appl (100164501): LOW QUALITY PROTEIN: amyloid-beta-like protein [K04520]
* Nrx-IV (100168079): neurexin-4 isoform X1 [K07380]
* Sh (100162333): potassium voltage-gated channel protein Shaker isoform X3 [K04874]
* 100161925: dynein light chain 1, cytoplasmic [K10418]
* 100574319: dynein light chain 1, cytoplasmic [K10418]
* 115033053: dynein light chain 1, cytoplasmic [K10418]
* 100165437: netrin-1 [K06843]
* 100569347: netrin-B [K06843]
* Fak (100160998): focal adhesion kinase 1 isoform X2 [K05725; EC 2.7.10.2]
* Src64B (100160649): tyrosine-protein kinase Src64B [K05704; EC 2.7.10.2]
* 100160039: transforming protein Rho-like [K04513]
* 100162082: transforming protein Rho-like [K04513]
* 100165277: ras-like GTP-binding protein Rho1 [K04513]
* Cdc42 (100145828): cell division cycle 42 [K04393]
* Mtl (100163291): ras-related C3 botulinum toxin substrate 1 [K04392]
* 100165022: ras-related C3 botulinum toxin substrate 1 isoform Rac1-like [K04392]
* 100168858: ras-related protein Rac1 [K04392]
* sl (100166969): 1-phosphatidylinositol 4,5-bisphosphate phosphodiesterase gamma-1 [K01116; EC 3.1.4.11]
* 100161327: 1-phosphatidylinositol 4,5-bisphosphate phosphodiesterase gamma-1 [K05859; EC 3.1.4.11]
* unc-5 (100569275): netrin receptor UNC5C isoform X1 [K07521]
* 100163524: tyrosine-protein phosphatase non-receptor type 11 isoform X1 [K07293; EC 3.1.3.48]
* sli (100161423): protein slit isoform X2 [K06839]
* 100165536: protein sax-3 [K06754]
* robo1 (100168389): roundabout homolog 2 [K06754]
* 100169229: SLIT-ROBO Rho GTPase-activating protein 1 isoform X3 [K07526]
* Abl (100166139): tyrosine-protein kinase Abl isoform X1 [K06619; EC 2.7.10.2]
* Akt (100160970): RAC serine/threonine-protein kinase [K04456; EC 2.7.11.1]
* 100168568: LOW QUALITY PROTEIN: protein kinase shaggy [K03083; EC 2.7.11.26]
* 100162045: armadillo segment polarity protein isoform X1 [K02105]
* arm (100166193): armadillo segment polarity protein isoform X1 [K02105]
* 100160758: CDK5 and ABL1 enzyme substrate 1 isoform X2 [K28621]
* 100167052: nephrin [K24496]
* 100160932: neural Wiskott-Aldrich syndrome protein [K23612]
* 100167078: formin-like protein 14 [K23612]
* 100570880: formin-like protein 14 [K23612]
* zip (100163013): myosin heavy chain, non-muscle isoform X5 [K10352]
* sqh (100163913): myosin regulatory light chain-like [K12757]
* 100163294: myosin light polypeptide 6-like [K12751]
* 100167571: Myosin-2 essential light chain-like [K12751]
* IRSp53 (100167403): brain-specific angiogenesis inhibitor 1-associated protein 2-like protein 2 [K05627]
* 100168156: paxillin isoform X3 [K05760]
* Arf6 (100163554): ADP-ribosylation factor 6 [K07941]
* rst (100570201): irregular chiasm C-roughest protein [K25874]
* pyd (100161207): tight junction protein ZO-2 isoform X3 [K05701]
* Magi (100168867): membrane-associated guanylate kinase, WW and PDZ domain-containing protein 1 isoform X1 [K05631]
* 100161543: cytoplasmic protein NCK1 [K19862]
* Arp2 (100166242): actin-related protein 2 [K17260]
* Arp3 (100160585): actin-related protein 3 [K18584]
* Arpc1 (100166913): actin-related protein 2/3 complex subunit 1A [K05757]
* Arpc2 (100168789): probable actin-related protein 2/3 complex subunit 2 [K05758]
* Arpc3A (100159878): actin-related protein 2/3 complex subunit 3 [K05756]
* Arpc4 (100160504): actin-related protein 2/3 complex subunit 4 [K05755]
* Arpc5 (100160989): actin-related protein 2/3 complex subunit 5-B [K05754]
* baz (100162138): partitioning defective 3 homolog B isoform X4 [K04237]
* par-6 (100169272): partitioning defective protein 6 [K06093]
* 100160542: atypical protein kinase C-like [K06069; EC 2.7.11.13]
* aPKC (100166344): atypical protein kinase C isoform X1 [K06069; EC 2.7.11.13]
* CASK (100163433): peripheral plasma membrane protein CASK isoform X12 [K06103; EC 2.7.11.1]
* Pkc53E (100161464): calcium-dependent protein kinase C isoform X3 [K02677; EC 2.7.11.13]
* 100169493: mitogen-activated protein kinase p38b isoform X1 [K04441; EC 2.7.11.24]
* 103310400: mitogen-activated protein kinase p38b [K04441; EC 2.7.11.24]
* bsk (100163276): stress-activated protein kinase JNK isoform X2 [K04440; EC 2.7.11.24]
* rl (100161230): mitogen-activated protein kinase 1 [K04371; EC 2.7.11.24]
* 100163829: calcium/calmodulin-dependent protein kinase type II subunit gamma isoform X1 [K00907; EC 2.7.11.18]
* Actn (100159279): alpha-actinin, sarcomeric isoform X1 [K05699]
* 100572862: docking protein 2 [K20234]
* vap (100160561): ras GTPase-activating protein 1 [K04352]
* Csk (100169504): tyrosine-protein kinase CSK [K05728; EC 2.7.10.4]
* Pi3K92E (100160001): phosphatidylinositol 4,5-bisphosphate 3-kinase catalytic subunit delta isoform [K00922; EC 2.7.1.153]
* 100160876: phosphatidylinositol 3-kinase regulatory subunit gamma [K02649]
* 100164045: phosphatidylinositol 3-kinase regulatory subunit gamma [K02649]
* drk (100169346): protein enhancer of sevenless 2B-like [K04364]
* Pdk1 (100159966): 3-phosphoinositide-dependent protein kinase 1 isoform X1 [K06276; EC 2.7.11.1]
* 100165469: integrin beta-PS-like [K05719]
* mys (100569662): integrin beta-PS [K05719]
* cno (100169483): afadin isoform X2 [K05702]
* PDZ-GEF (100162402): rap guanine nucleotide exchange factor 2 isoform X1 [K08018]
* 100166893: ras-related protein Rap-1A-like [K04353]
* 100165785: multiple PDZ domain protein isoform X1 [K06095]
* Lar (100166228): tyrosine-protein phosphatase Lar isoform X2 [K05695; EC 3.1.3.48]
* kek3 (100164134): uncharacterized protein LOC100164134 [K07523]
* 100159811: neuroligin-4, Y-linked-like [K07378]
* 100166818: neuroligin-4, Y-linked [K07378]
* 100168952: neuroligin-4, X-linked-like isoform X1 [K07378]
* 100162615: LOW QUALITY PROTEIN: liprin-alpha-1 [K26226]
* Grip (100165716): glutamate receptor-interacting protein 1 isoform X2 [K20251]
* ckn (100159758): uncharacterized protein LOC100159758 isoform X1 [K21952]
* mim (100575191): protein MTSS 2 isoform X1 [K20128]
* smash (100569280): uncharacterized protein LOC100569280 isoform X2 [K06084]
* CAP (100167639): uncharacterized protein LOC100167639 isoform X1 [K06086]
* Vinc (100167107): vinculin [K05700]
* vari (100164354): MAGUK p55 subfamily member 6 [K28619]
* 100163912: protein vav isoform X1 [K05730]
* Arr2 (100166316): arrestin homolog [K13805]
* Dsor1 (100159396): dual specificity mitogen-activated protein kinase kinase dSOR1 [K04368; EC 2.7.12.2]
* 100575177: TNF receptor-associated factor 3 [K03175; EC 2.3.2.27]
